DTTP biosynthesis in Neolamprologus brichardi

Class: Pyrimidine metabolism. Proteins placed by automatic annotation (unreviewed entries).

Member: thymidylate synthase (EC 2.1.1.45). Genes: ENSNBRG00000014804.1 (A0A3Q4H909)
  dUMP + (6R)-5,10-methylene-5,6,7,8-tetrahydrofolate = 7,8-dihydrofolate + dTMP [RHEA:12104]
